One subsystem of EMBL GEMs Lutibacter profundi LP1, a genome-scale metabolic model of Lutibacter profundi LP1: 8 reactions and 11 genes.
The model file names no subsystems; reactions are grouped by the subsystem or pathway that their identifiers have in BiGG, VMH, KEGG or MetaCyc, so a group may be only a fragment of its pathway.

1. Oxoglutarate dehydrogenase (dihydrolipoamide S-succinyltransferase), EC 2.3.1.61
   CoA + S Succinyldihydrolipoamide -> Succinyl-CoA + Dihydrolipoamide  (cytosol)
   Genes: WP_068209494.1

2. Succinyl-CoA synthetase (ADP-forming), EC 6.2.1.5
   ATP + CoA + Succinate <-> ADP + Phosphate + Succinyl-CoA  (cytosol)
   Genes: WP_068205762.1 and WP_068206341.1

3. Fumarase, EC 4.2.1.2
   Fumarate + H2O <-> L-Malate  (cytosol)
   Genes: WP_068205662.1

4. Malate dehydrogenase, EC 1.1.1.37
   L-Malate + NAD+ <-> H+ + NADH + Oxaloacetate  (cytosol)
   Genes: WP_068210428.1

5. Citrate synthase, EC 2.3.3.3
   Acetyl-CoA + H2O + Oxaloacetate -> Citrate + CoA + H+  (cytosol)
   Genes: WP_068206818.1 or WP_068206820.1

6. Aconitase, EC 4.2.1.3
   Citrate <-> Isocitrate  (cytosol)
   Genes: WP_068205732.1

7. Isocitrate dehydrogenase (NADP), EC 1.1.1.42
   Isocitrate + NADP+ <-> 2-Oxoglutarate + CO2 + NADPH  (cytosol)
   Genes: WP_068211239.1

8. 2-Oxogluterate dehydrogenase, EC 2.3.1.61
   2-Oxoglutarate + CoA + NAD+ -> CO2 + NADH + Succinyl-CoA  (cytosol)
   Genes: WP_068209494.1 and WP_068209498.1 and WP_068209963.1

Subsystem: Citric Acid Cycle